Pathway: Phenylalanine, tyrosine and tryptophan biosynthesis - Microvirga thermotolerans
KEGG pathway mico00400
Organism: Microvirga thermotolerans (Prokaryotes > Bacteria > Alphaproteobacteria > Microvirga)
Derived from the reference map by orthology, which does not show that the pathway is active here.
Class: Metabolism > Amino acid metabolism

Tryptophan biosynthesis, chorismate => tryptophan (module M00023, complete in this genome):
Step 1: Chorismate => Anthranilate. Chorismate + Ammonia <=> Anthranilate + Pyruvate + H2O (R00985, EC 4.1.3.27). Catalysed by anthranilate synthase component I: trpE (GDR74_09420); anthranilate synthase component II: GDR74_09415. Alternatively: Chorismate + L-Glutamine <=> Anthranilate + Pyruvate + L-Glutamate (R00986, EC 4.1.3.27). Catalysed by anthranilate synthase component I: trpE; anthranilate synthase component II: GDR74_09415.
Step 2: Anthranilate <=> N-(5-Phospho-D-ribosyl)anthranilate. N-(5-Phospho-D-ribosyl)anthranilate + Diphosphate <=> Anthranilate + 5-Phospho-alpha-D-ribose 1-diphosphate (R01073, EC 2.4.2.18). Catalysed by anthranilate phosphoribosyltransferase: trpD (GDR74_09410).
Step 3: N-(5-Phospho-D-ribosyl)anthranilate <=> 1-(2-Carboxyphenylamino)-1-deoxy-D-ribulose 5-phosphate (R03509, EC 5.3.1.24). Catalysed by phosphoribosylanthranilate isomerase: GDR74_17925.
Step 4: 1-(2-Carboxyphenylamino)-1-deoxy-D-ribulose 5-phosphate <=> Indoleglycerol phosphate. 1-(2-Carboxyphenylamino)-1-deoxy-D-ribulose 5-phosphate <=> Indoleglycerol phosphate + CO2 + H2O (R03508, EC 4.1.1.48). Catalysed by indole-3-glycerol phosphate synthase: trpC (GDR74_09405).
Step 5: Indoleglycerol phosphate <=> L-Tryptophan. L-Serine + Indoleglycerol phosphate <=> L-Tryptophan + D-Glyceraldehyde 3-phosphate + H2O (R02722, EC 4.2.1.20). Catalysed by tryptophan synthase alpha chain: GDR74_17910; tryptophan synthase beta chain: trpB (GDR74_17920).

Shikimate pathway, phosphoenolpyruvate + erythrose-4P => chorismate (module M00022, partly present):
Step 1: Phosphoenolpyruvate + D-Erythrose 4-phosphate => 2-Dehydro-3-deoxy-D-arabino-heptonate 7-phosphate. Phosphoenolpyruvate + D-Erythrose 4-phosphate + H2O <=> 2-Dehydro-3-deoxy-D-arabino-heptonate 7-phosphate + Orthophosphate (R01826, EC 2.5.1.54). Catalysed by 3-deoxy-7-phosphoheptulonate synthase: GDR74_12790.
Step 2: 2-Dehydro-3-deoxy-D-arabino-heptonate 7-phosphate => 3-Dehydroquinate. Reaction R03083. No gene is listed for this step.
Step 3: 3-Dehydroquinate <=> 3-Dehydroshikimate. 3-Dehydroquinate <=> 3-Dehydroshikimate + H2O (R03084, EC 4.2.1.10). Catalysed by 3-dehydroquinate dehydratase II: aroQ (GDR74_08995).
Step 4: 3-Dehydroshikimate <=> Shikimate. Shikimate + NADP+ <=> 3-Dehydroshikimate + NADPH + H+ (R02413, EC 1.1.1.25). Catalysed by shikimate dehydrogenase: GDR74_01325.
Step 5: Shikimate => Shikimate 3-phosphate. ATP + Shikimate <=> ADP + Shikimate 3-phosphate (R02412, EC 2.7.1.71). Catalysed by shikimate kinase: GDR74_17355.
Step 6: Shikimate 3-phosphate <=> 5-O-(1-Carboxyvinyl)-3-phosphoshikimate. Phosphoenolpyruvate + Shikimate 3-phosphate <=> Orthophosphate + 5-O-(1-Carboxyvinyl)-3-phosphoshikimate (R03460, EC 2.5.1.19). Catalysed by 3-phosphoshikimate 1-carboxyvinyltransferase: aroA (GDR74_15730).
Step 7: 5-O-(1-Carboxyvinyl)-3-phosphoshikimate => Chorismate. 5-O-(1-Carboxyvinyl)-3-phosphoshikimate <=> Chorismate + Orthophosphate (R01714, EC 4.2.3.5). Catalysed by chorismate synthase: aroC (GDR74_06440).

Further reactions:
- Prephenate => Phenylpyruvate. Prephenate <=> Phenylpyruvate + H2O + CO2 (R01373, EC 4.2.1.51). Catalysed by prephenate dehydratase: GDR74_15080.
- Phenylpyruvate <=> L-Phenylalanine. L-Phenylalanine + 2-Oxoglutarate <=> Phenylpyruvate + L-Glutamate (R00694, EC 2.6.1.1, 2.6.1.9). Catalysed by aspartate aminotransferase: GDR74_13955; histidinol-phosphate aminotransferase: GDR74_17325.
- Prephenate <=> 3-(4-Hydroxyphenyl)pyruvate. Prephenate + NAD+ <=> 3-(4-Hydroxyphenyl)pyruvate + CO2 + NADH + H+ (R01728, EC 1.3.1.12). Catalysed by cyclohexadieny/prephenate dehydrogenase: GDR74_17320.
- 3-(4-Hydroxyphenyl)pyruvate <=> L-Tyrosine. L-Tyrosine + 2-Oxoglutarate <=> 3-(4-Hydroxyphenyl)pyruvate + L-Glutamate (R00734, EC 2.6.1.1, 2.6.1.9). Catalysed by aspartate aminotransferase: GDR74_13955; histidinol-phosphate aminotransferase: GDR74_17325.
- L-Arogenate => L-Tyrosine. L-Arogenate + NAD+ <=> L-Tyrosine + CO2 + NADH + H+ (R00732, EC 1.3.1.43). Catalysed by cyclohexadieny/prephenate dehydrogenase: GDR74_17320.
- L-Arogenate => L-Phenylalanine. L-Arogenate <=> L-Phenylalanine + H2O + CO2 (R00691, EC 4.2.1.51). Catalysed by prephenate dehydratase: GDR74_15080.
- Indoleglycerol phosphate <=> Indole. Indoleglycerol phosphate <=> Indole + D-Glyceraldehyde 3-phosphate (R02340, EC 4.2.1.20). Catalysed by tryptophan synthase alpha chain: GDR74_17910; tryptophan synthase beta chain: trpB.
- Indole => L-Tryptophan. L-Serine + Indole <=> L-Tryptophan + H2O (R00674, EC 4.2.1.20). Catalysed by tryptophan synthase alpha chain: GDR74_17910; tryptophan synthase beta chain: trpB.

Modules complete in this genome:
- Tryptophan biosynthesis, chorismate => tryptophan (M00023)
